One subsystem of AGORA2 Micrococcus luteus RIT324w, a genome-scale metabolic model of Micrococcus luteus RIT324w, version 2.01: 10 reactions and 6 genes.
Reactions are grouped by the subsystem they have in other AGORA2 strains.

1. DUTP Diphosphatase, EC 3.6.1.-, 3.6.1.23, 3.6.1.9
   dUTP + H2O => dUMP + H+ + Diphosphate  (cytoplasm)
   Genes: Micrococcus_luteus_RIT324w__.RAST.CDS.538

2. 5-Nucleotidase (dUMP), EC 3.1.3.5, 3.1.3.89
   dUMP + H2O => Deoxyuridine + phosphate  (cytoplasm)
   Genes: Micrococcus_luteus_RIT324w__.RAST.CDS.1460 or Micrococcus_luteus_RIT324w__.RAST.CDS.1459

3. 5-Nucleotidase (dCMP), EC 3.1.3.5, 3.1.3.89
   dCMP + H2O => Deoxycytidine + phosphate  (cytoplasm)
   Genes: Micrococcus_luteus_RIT324w__.RAST.CDS.1459 or Micrococcus_luteus_RIT324w__.RAST.CDS.1460

4. Deoxycytidine Deaminase, EC 3.5.4.5
   Deoxycytidine + H2O + H+ => Deoxyuridine + Ammonium  (cytoplasm)
   Genes: Micrococcus_luteus_RIT324w__.RAST.CDS.2426

5. 5-Nucleotidase (CMP), EC 3.1.3.5, 3.1.3.91
   CMP + H2O => Cytidine + phosphate  (cytoplasm)
   Genes: Micrococcus_luteus_RIT324w__.RAST.CDS.1459 or Micrococcus_luteus_RIT324w__.RAST.CDS.1460

6. Cytidine Deaminase, EC 3.5.4.5
   Cytidine + H2O + H+ => Ammonium + Uridine  (cytoplasm)
   Genes: Micrococcus_luteus_RIT324w__.RAST.CDS.2426

7. 5-Nucleotidase (dTMP), EC 3.1.3.35, 3.1.3.5, 3.1.3.89
   dTMP + H2O => phosphate + Thymidine  (cytoplasm)
   Genes: Micrococcus_luteus_RIT324w__.RAST.CDS.1459 or Micrococcus_luteus_RIT324w__.RAST.CDS.1460

8. Thymidine Phosphorylase, EC 2.4.2.2, 2.4.2.4
   phosphate + Thymidine <=> 2-Deoxy-D-ribose 1-phosphate + Thymine  (cytoplasm)
   Genes: Micrococcus_luteus_RIT324w__.RAST.CDS.2427

9. P1,P4-Bis(5-nucleosyl)-tetraphosphate nucleotidohydrolase, EC 3.6.1.17
   H2O + P1,P4-Bis(5-uridyl) tetraphosphate; UppppU <=> 2 H+ + UMP + UTP  (cytoplasm)
   Genes: Micrococcus_luteus_RIT324w__.RAST.CDS.2515

10. 5-Nucleotidase (UMP), EC 3.1.3.5
   H2O + UMP => phosphate + Uridine  (cytoplasm)
   Genes: Micrococcus_luteus_RIT324w__.RAST.CDS.1459 or Micrococcus_luteus_RIT324w__.RAST.CDS.1460

Genes: Micrococcus_luteus_RIT324w__.RAST.CDS.2426, Micrococcus_luteus_RIT324w__.RAST.CDS.538, Micrococcus_luteus_RIT324w__.RAST.CDS.1460, Micrococcus_luteus_RIT324w__.RAST.CDS.1459, Micrococcus_luteus_RIT324w__.RAST.CDS.2427, Micrococcus_luteus_RIT324w__.RAST.CDS.2515

Subsystem: Pyrimidine catabolism